Mannose type O-glycan biosynthesis - Streptomyces luomodiensis
KEGG pathway sluo00515
Organism: Streptomyces luomodiensis (Prokaryotes > Bacteria > Actinomycetota > Streptomyces)
Projected from a reference pathway through KEGG orthologs, so not all of it need apply to this organism.
Class: Metabolism > Glycan biosynthesis and metabolism

Reactions
- Dolichyl phosphate D-mannose + [Protein]-L-serine => (Man)1 (Ser/Thr)1. Dolichyl phosphate D-mannose + [Protein]-L-serine <=> Dolichyl phosphate + G13027 (R07620, EC 2.4.1.109). Catalysed by dolichyl-phosphate-mannose-protein mannosyltransferase: PS467_25525.
